Trehalose biosynthesis in Nesterenkonia salmonea

Class: Glycan biosynthesis. Proteins placed by automatic annotation (unreviewed entries).

Member: trehalose-phosphatase (EC 3.1.3.12). Genes: otsB (FEF26_05725, A0A5R9BCG8)
  alpha,alpha-trehalose 6-phosphate + H2O = alpha,alpha-trehalose + phosphate [RHEA:23420]
